# Plod1
Organism: Mus musculus (translated from human by orthology)
Evidence: text mining, prediction, high-throughput screens or automatic expansion of pathway diagrams; not curated as such by hand
Identifier: Q9R0E2
Protein name: Procollagen-lysine,2-oxoglutarate 5-dioxygenase 1

Text-mined or predicted regulation:
- Nkx2-5 (Homeobox protein Nkx-2.5) induces transcription of Plod1 [ExTRI, GEREDB; PMID 12692125, 19681163]
- Cebpa (CCAAT/enhancer-binding protein alpha) regulates transcription of Plod1 [PAZAR, DoRothEA confidence D; PMID 20219941]
- E2f4 (Transcription factor E2F4) regulates transcription of Plod1 [PAZAR, DoRothEA confidence D; PMID 21247883]
- Mitf (Microphthalmia-associated transcription factor) regulates transcription of Plod1 [PAZAR, DoRothEA confidence D; PMID 21258399]
- Transcription factors without a cited paper, each regulates transcription of Plod1: Ctcf, Egr1, Fos, Gata3, Hnf4a, Stat1, Tfap2c [PAZAR, DoRothEA confidence D]; Mbd1, Neurod1, Prdm14, Zfp273, Zfp457, Zfp58, Zfp595, Zfp708, Zfp738, Zfp85, Znf24, Znf728 [ReMap, DoRothEA confidence D]; Srf [ENCODE-proximal]